# Amino acid metabolism > degradation > methionine

Organism: Saccharum spontaneum
Source: MapMan bin assignment (PLAZA 5.0)

Amino acid metabolism > degradation > methionine > methionine gamma-lyase (4):
Sspon.01G0046880-1B, Sspon.01G0021330-1A, Sspon.01G0046880-2D, Sspon.01G0021330-3C

Identifier: 4.2.9
Parent bin: Amino acid metabolism > degradation
Child terms with annotated genes: Amino acid metabolism > degradation > methionine > methionine gamma-lyase (4)
